Organism: Anthoceros agrestis
Source: MapMan bin assignment (PLAZA 5.0)

Genes assigned to this bin (2):
- AagrBONN_evm.TU.Sc2ySwM_340.386
- AagrBONN_evm.TU.Sc2ySwM_368.2728

MapMan bin: Coenzyme metabolism > chlorophyll metabolism > chlorophyll catabolism > PAO-phyllobilin pathway > red chlorophyll catabolite reductase (RCCR)
Identifier: 7.13.2.5.4
Parent bin: Coenzyme metabolism > chlorophyll metabolism > chlorophyll catabolism > PAO-phyllobilin pathway
